A KEGG organism pathway
Organism: Streptococcus sobrinus (Prokaryotes > Bacteria > Bacilli > Streptococcus)
The steps and any description are KEGG's general ones. This genome's genes are matched to them by orthology.

Genes
  DK181_00085: 16S ribosomal RNA [K01977]
  DK181_00410: 16S ribosomal RNA [K01977]
  DK181_00710: 16S ribosomal RNA [K01977]
  DK181_01095: 16S ribosomal RNA [K01977]
  DK181_08775: 16S ribosomal RNA [K01977]
  DK181_08840: 16S ribosomal RNA [K01977]
  DK181_00095: 23S ribosomal RNA [K01980]
  DK181_00420: 23S ribosomal RNA [K01980]
  DK181_00720: 23S ribosomal RNA [K01980]
  DK181_01105: 23S ribosomal RNA [K01980]
  DK181_08765: 23S ribosomal RNA [K01980]
  DK181_08830: 23S ribosomal RNA [K01980]
  rrf (DK181_00100): 5S ribosomal RNA [K01985]
  rrf (DK181_00425): 5S ribosomal RNA [K01985]
  rrf (DK181_00725): 5S ribosomal RNA [K01985]
  rrf (DK181_01110): 5S ribosomal RNA [K01985]
  rrf (DK181_08760): 5S ribosomal RNA [K01985]
  rrf (DK181_08825): 5S ribosomal RNA [K01985]
  DK181_04030: 30S ribosomal protein S1 [K02945]
  rpsB (DK181_09885): 30S ribosomal protein S2 [K02967]
  DK181_00600: 30S ribosomal protein S3 [K02982]
  DK181_10325: 30S ribosomal protein S4 [K02986]
  DK181_00655: 30S ribosomal protein S5 [K02988]
  DK181_08985: 30S ribosomal protein S6 [K02990]
  DK181_01530: 30S ribosomal protein S7 [K02992]
  DK181_00640: 30S ribosomal protein S8 [K02994]
  DK181_00505: 30S ribosomal protein S9 [K02996]
  DK181_00565: 30S ribosomal protein S10 [K02946]
  DK181_00695: 30S ribosomal protein S11 [K02948]
  DK181_01525: 30S ribosomal protein S12 [K02950]
  DK181_00690: 30S ribosomal protein S13 [K02952]
  DK181_00635: type Z 30S ribosomal protein S14 [K02954]
  DK181_09390: 30S ribosomal protein S15 [K02956]
  DK181_05930: 30S ribosomal protein S16 [K02959]
  DK181_00615: 30S ribosomal protein S17 [K02961]
  rpsR (DK181_08975): 30S ribosomal protein S18 [K02963]
  DK181_00590: 30S ribosomal protein S19 [K02965]
  DK181_06340: 30S ribosomal protein S20 [K02968]
  DK181_07025: 30S ribosomal protein S21 [K02970]
  DK181_02680: 50S ribosomal protein L1 [K02863]
  DK181_00585: 50S ribosomal protein L2 [K02886]
  DK181_00570: 50S ribosomal protein L3 [K02906]
  DK181_00575: 50S ribosomal protein L4 [K02926]
  DK181_00630: 50S ribosomal protein L5 [K02931]
  DK181_00645: 50S ribosomal protein L6 [K02933]
  DK181_10340: 50S ribosomal protein L9 [K02939]
  DK181_05710: 50S ribosomal protein L10 [K02864]
  rplK (DK181_02675): 50S ribosomal protein L11 [K02867]
  DK181_05705: 50S ribosomal protein L7/L12 [K02935]
  DK181_00500: 50S ribosomal protein L13 [K02871]
  DK181_00620: 50S ribosomal protein L14 [K02874]
  DK181_00665: 50S ribosomal protein L15 [K02876]
  DK181_00605: 50S ribosomal protein L16 [K02878]
  DK181_00705: 50S ribosomal protein L17 [K02879]
  DK181_00650: 50S ribosomal protein L18 [K02881]
  DK181_03700: 50S ribosomal protein L19 [K02884]
  DK181_06760: 50S ribosomal protein L20 [K02887]
  rplU (DK181_04885): 50S ribosomal protein L21 [K02888]
  DK181_00595: 50S ribosomal protein L22 [K02890]
  DK181_00580: 50S ribosomal protein L23 [K02892]
  DK181_00625: 50S ribosomal protein L24 [K02895]
  DK181_04895: 50S ribosomal protein L27 [K02899]
  DK181_01060: 50S ribosomal protein L28 [K02902]
  DK181_00610: 50S ribosomal protein L29 [K02904]
  DK181_00660: 50S ribosomal protein L30 [K02907]
  DK181_03630: type B 50S ribosomal protein L31 [K02909]
  rpmF (DK181_10255): 50S ribosomal protein L32 [K02911]
  rpmG (DK181_08465): 50S ribosomal protein L33 [K02913]
  rpmG (DK181_09570): 50S ribosomal protein L33 [K02913]
  rpmG (DK181_10260): 50S ribosomal protein L33 [K02913]
  DK181_01350: 50S ribosomal protein L34 [K02914]
  DK181_06765: 50S ribosomal protein L35 [K02916]
  DK181_00685: 50S ribosomal protein L36 [K02919]

This pathway is Ribosome - Streptococcus sobrinus.
KEGG pathway ssob03010
Class: Genetic Information Processing > Translation
